Riboflavin biosynthesis in Capsella rubella

Class: Cofactor biosynthesis. Proteins placed by automatic annotation (unreviewed entries).

Sub-pathway: 5-amino-6-(D-ribitylamino)uracil from GTP
Step 1 of 4: GTP cyclohydrolase II (EC 3.5.4.25). Genes: CARUB_v10026209mg (R0ETZ7), CARUB_v10026268mg (R0G9J2)
  GTP + 4 H2O = 2,5-diamino-6-hydroxy-4-(5-phosphoribosylamino)-pyrimidine + formate + 2 phosphate + 3 H(+) [RHEA:23704]
Step 3 of 4: 5-amino-6-(5-phosphoribosylamino)uracil reductase (EC 1.1.1.193). Genes: CARUB_v10016891mg (R0FNP2)
  5-amino-6-(5-phospho-D-ribitylamino)uracil + NADP(+) = 5-amino-6-(5-phospho-D-ribosylamino)uracil + NADPH + H(+) [RHEA:17845]
  5-amino-6-(5-phospho-D-ribosylamino)uracil + H2O = 5,6-diaminouracil + D-ribose 5-phosphate [RHEA:55020]
  2,5-diamino-6-hydroxy-4-(5-phosphoribosylamino)-pyrimidine + H2O = 2,5,6-triamino-4-hydroxypyrimidine + D-ribose 5-phosphate [RHEA:23436]

Sub-pathway: riboflavin from 2-hydroxy-3-oxobutyl phosphate and 5-amino-6-(D-ribitylamino)uracil
Step 1 of 2: 6,7-dimethyl-8-ribityllumazine synthase (EC 2.5.1.78). Genes: CARUB_v10024032mg (R0HR16)
  (2S)-2-hydroxy-3-oxobutyl phosphate + 5-amino-6-(D-ribitylamino)uracil = 6,7-dimethyl-8-(1-D-ribityl)lumazine + phosphate + 2 H2O + H(+) [RHEA:26152]

Not placed at a step:
Other members. Genes: CARUB_v10004881mg (R0GZT5), CARUB_v10023130mg (R0HSN3)
